L-proline degradation into L-glutamate in Syncephalastrum racemosum

Class: Amino-acid degradation. Proteins placed by automatic annotation (unreviewed entries).

Sub-pathway: L-glutamate from L-proline
Step 2 of 2: L-glutamate gamma-semialdehyde dehydrogenase (EC 1.2.1.88). Genes: BCR43DRAFT_509380 (A0A1X2HRG1), BCR43DRAFT_449696 (A0A1X2HT13)
  L-glutamate 5-semialdehyde + NAD(+) + H2O = L-glutamate + NADH + 2 H(+) [RHEA:30235]
